A KEGG organism pathway
Organism: Desulfomicrobium baculatum (Prokaryotes > Bacteria > Thermodesulfobacteriota > Desulfomicrobium)
Projected from a reference pathway through KEGG orthologs, so not all of it need apply to this organism.

## Interactions and regulation (reference wiring, genes placed by orthology)
  Key: -> activation, -| inhibition, => induced expression, =| repressed expression, --- binding, -+- dissociation, ..> indirect effect, -/- lost interaction, ... state change.
  Dbac_2273 [cpxR] => Dbac_2832 [amiABC]; Dbac_0671 [degP]; Dbac_0669 [PPIA]/Dbac_2446 [PPIA]
  Dbac_0103 [acrA]/Dbac_1344 [acrA]/Dbac_2952 [acrA] --- Dbac_0102 [acrB]/Dbac_2951 [acrB]
  the complex of Dbac_0103 [acrA]/Dbac_1344 [acrA]/Dbac_2952 [acrA] + Dbac_0102 [acrB]/Dbac_2951 [acrB] --- Dbac_1338 [tolC]/Dbac_2799 [tolC]
  Dbac_3377 [lpxA] -> KDO2-lipid A

## Genes
  Dbac_2273: response regulator receiver protein [K07662]
  Dbac_2832: N-acetylmuramoyl-L-alanine amidase [K01448; EC 3.5.1.28]
  Dbac_0671: protease Do [K04771; EC 3.4.21.107]
  Dbac_0669: peptidyl-prolyl cis-trans isomerase cyclophilin type [K03767; EC 5.2.1.8]
  Dbac_2446: peptidyl-prolyl cis-trans isomerase cyclophilin type [K03767; EC 5.2.1.8]
  Dbac_0103: efflux transporter, RND family, MFP subunit [K03585]
  Dbac_1344: secretion protein HlyD [K03585]
  Dbac_2952: efflux transporter, RND family, MFP subunit [K03585]
  Dbac_0102: transporter, hydrophobe/amphiphile efflux-1 (HAE1) family [K18138]
  Dbac_2951: acriflavin resistance protein [K18138]
  Dbac_1338: type I secretion outer membrane protein, TolC family [K12340]
  Dbac_2799: outer membrane efflux protein [K12340]
  Dbac_3377: acyl-(acyl-carrier-protein)--UDP-N-acetylglucosa mineO-acyltransferase [K00677; EC 2.3.1.129]

Name of this pathway: Cationic antimicrobial peptide (CAMP) resistance - Desulfomicrobium baculatum
KEGG pathway dba01503
Class: Human Diseases > Drug resistance: antimicrobial
